MapMan bin: Protein biosynthesis > aminoacyl-tRNA synthetase activities > glutamyl-tRNA-dependent amidotransferase complex
Species: Carica papaya
Database: MapMan bin assignment (PLAZA 5.0)
Identifier: 17.2.8
Parent bin: Protein biosynthesis > aminoacyl-tRNA synthetase activities
Child terms with annotated genes: Protein biosynthesis > aminoacyl-tRNA synthetase activities > glutamyl-tRNA-dependent amidotransferase complex > component GatA (1); Protein biosynthesis > aminoacyl-tRNA synthetase activities > glutamyl-tRNA-dependent amidotransferase complex > component GatB (1); Protein biosynthesis > aminoacyl-tRNA synthetase activities > glutamyl-tRNA-dependent amidotransferase complex > component GatC (1)

Protein biosynthesis > aminoacyl-tRNA synthetase activities > glutamyl-tRNA-dependent amidotransferase complex > component GatA (1):
Cpa.g.sc139.29

Protein biosynthesis > aminoacyl-tRNA synthetase activities > glutamyl-tRNA-dependent amidotransferase complex > component GatB (1):
Cpa.g.sc59.16

Protein biosynthesis > aminoacyl-tRNA synthetase activities > glutamyl-tRNA-dependent amidotransferase complex > component GatC (1):
Cpa.g.sc27.217
